# St6galnac5
Organism: Rattus norvegicus (translated from human by orthology)
Evidence: text mining, prediction, high-throughput screens or automatic expansion of pathway diagrams; not curated as such by hand
Identifier: A0A9K3Y7N2

Text-mined or predicted regulation:
1. Tp53 (Cellular tumor antigen p53) regulates transcription of St6galnac5 [PAZAR, DoRothEA confidence D; PMID 21394211]
2. Transcription factors without a cited paper, each regulates transcription of St6galnac5: A0A8I5ZMQ8, Esr1, Foxa1 [PAZAR, DoRothEA confidence D]; Hes1 [ReMap, DoRothEA confidence D]